NAD(+) biosynthesis in Thioclava pacifica DSM 10166

Class: Cofactor biosynthesis. Proteins placed by automatic annotation (unreviewed entries).

Sub-pathway: iminoaspartate from L-aspartate (oxidase route)
Step 1 of 1: L-aspartate oxidase (EC 1.4.3.16). Genes: TP2_05440 (A0A074J9S5)
  L-aspartate + O2 = iminosuccinate + H2O2 [RHEA:25876]

Sub-pathway: nicotinate D-ribonucleotide from nicotinate
Step 1 of 1: nicotinate phosphoribosyltransferase (EC 6.3.4.21). Genes: pncB (TP2_05820, A0A074JD37)
  5-phospho-alpha-D-ribose 1-diphosphate + nicotinate + ATP + H2O = nicotinate beta-D-ribonucleotide + ADP + phosphate + diphosphate [RHEA:36163]

Sub-pathway: quinolinate from iminoaspartate
Step 1 of 1: quinolinate synthase (EC 2.5.1.72). Genes: nadA (TP2_05435, A0A074JER3)
  iminosuccinate + dihydroxyacetone phosphate = quinolinate + phosphate + 2 H2O + H(+) [RHEA:25888]

Sub-pathway: nicotinate D-ribonucleotide from quinolinate
Step 1 of 1: nicotinate-nucleotide diphosphorylase (carboxylating) (EC 2.4.2.19). Genes: TP2_05445 (A0A074JYE6)
  nicotinate beta-D-ribonucleotide + CO2 + diphosphate = quinolinate + 5-phospho-alpha-D-ribose 1-diphosphate + 2 H(+) [RHEA:12733]

Sub-pathway: deamido-NAD(+) from nicotinate D-ribonucleotide
Step 1 of 1: nicotinate-nucleotide adenylyltransferase (EC 2.7.7.18). Genes: nadD (TP2_08050, A0A074JBC1)
  nicotinate beta-D-ribonucleotide + ATP + H(+) = deamido-NAD(+) + diphosphate [RHEA:22860]

Sub-pathway: NAD(+) from deamido-NAD(+) (L-Gln route)
Step 1 of 1: NAD(+) synthase (glutamine-hydrolyzing) (EC 6.3.5.1). Genes: nadE (TP2_01490, A0A074K3U2)
  deamido-NAD(+) + L-glutamine + ATP + H2O = L-glutamate + AMP + diphosphate + NAD(+) + H(+) [RHEA:24384]
